Pathway: Nitrotoluene degradation - Janthinobacterium lividum
KEGG pathway jlv00633
Organism: Janthinobacterium lividum (Prokaryotes > Bacteria > Betaproteobacteria > Janthinobacterium)
The steps and any description are KEGG's general ones. This genome's genes are matched to them by orthology.
Class: Metabolism > Xenobiotics biodegradation and metabolism

[Reactions]
* Trinitrotoluene => 4-Hydroxylamino-2,6-dinitrotoluene. Trinitrotoluene + 2 NADPH + 2 H+ <=> 4-Hydroxylamino-2,6-dinitrotoluene + 2 NADP+ + H2O (R08014, EC 1.-.-.-). Catalysed by N-ethylmaleimide reductase: G3257_14360.
* Trinitrotoluene => 4-Hydroxylamino-2,6-dinitrotoluene. Trinitrotoluene + 2 NADH + 2 H+ <=> 4-Hydroxylamino-2,6-dinitrotoluene + 2 NAD+ + H2O (R08017, EC 1.-.-.-). Catalysed by N-ethylmaleimide reductase: G3257_14360.
* Trinitrotoluene => 2-Hydroxylamino-4,6-dinitrotoluene. Trinitrotoluene + 2 NADH + 2 H+ <=> 2-Hydroxylamino-4,6-dinitrotoluene + 2 NAD+ + H2O (R08042, EC 1.-.-.-). Catalysed by N-ethylmaleimide reductase: G3257_14360.
